AGORA2 Staphylococcus cohnii hu 01: Glutamate metabolism
Organism: Staphylococcus cohnii hu 01
10 reactions and 15 genes.

1. 1-pyrroline-5-carboxylate dehydrogenase (P5CD), EC 1.5.1.12
   1-Pyrroline-5-carboxylate + 2 H2O + NAD+ → L-glutamate + H+ + NADH  (cytosol)
   Genes: g.213837.CDS.4765

2. Glutamine Synthetase (GLNS), EC 6.3.1.2
   ATP + L-glutamate + Ammonium → ADP + L-glutamine + H+ + phosphate  (cytosol)
   Genes: g.213837.CDS.838

3. glutaminase (GLUN), EC 1.4.1.13, 1.4.7.1, 3.5.1.2, 3.5.1.38, 4.3.3.6, 6.3.4.2, 6.3.5.2, 6.3.5.4, 6.3.5.5
   L-glutamine + H2O → L-glutamate + Ammonium  (cytosol)
   Genes: g.213837.CDS.79 or g.213837.CDS.136

4. Glutamate Decarboxylase (GLUDC), EC 4.1.1.15
   L-glutamate + H+ → 4-Aminobutanoate + CO2  (cytosol)
   Genes: g.213837.CDS.5111 or g.213837.CDS.5049 or g.213837.CDS.578

5. 4-aminobutyrate transaminase (ABTA), EC 2.6.1.19
   4-Aminobutanoate + 2-Oxoglutarate → L-glutamate + Succinic semialdehyde  (cytosol)
   Genes: g.213837.CDS.4531

6. glutamate dehydrogenase (NAD) (GLUDxi), EC 1.4.1.4
   L-glutamate + H2O + NAD+ → 2-Oxoglutarate + H+ + NADH + Ammonium  (cytosol)
   Genes: g.213837.CDS.3619

7. D-alanine transaminase (ALATA_D), EC 2.6.1.21
   2-Oxoglutarate + D-alanine ⇌ D-Glutamate + Pyruvate  (cytosol)
   Genes: g.213837.CDS.920 or g.213837.CDS.1307

8. glutamate racemase (GLUR), EC 5.1.1.3
   D-Glutamate ⇌ L-glutamate  (cytosol)
   Genes: (g.213837.CDS.2842 or g.213837.CDS.1163) or g.213837.CDS.706

9. L-Glutamate:NADP+ oxidoreductase (transaminating) (GLUOX), EC 1.4.1.13
   2 L-glutamate + NADP+ ⇌ 2-Oxoglutarate + L-glutamine + H+ + NADPH  (cytosol)
   Genes: unknown gene and g.213837.CDS.998

10. 1-pyrroline-5-carboxylate dehydrogenase (PUTA3), EC 1.5.1.12
   L-Glutamate 5-semialdehyde + H2O + NAD+ → L-glutamate + 2 H+ + NADH  (cytosol)
   Genes: g.213837.CDS.4765

Genes: g.213837.CDS.4531, g.213837.CDS.920, g.213837.CDS.1307, g.213837.CDS.838, g.213837.CDS.5111, g.213837.CDS.5049, g.213837.CDS.578, g.213837.CDS.3619, g.213837.CDS.79, g.213837.CDS.136, g.213837.CDS.998, g.213837.CDS.2842, g.213837.CDS.1163, g.213837.CDS.706, g.213837.CDS.4765